Glutathione metabolism in Streptococcus downii
Subsystem of 1968889.3 (emmamglass/ProbioticsAndWomensHealth), a genome-scale metabolic model of Streptococcus downii. It holds 6 reactions and 8 genes.
The model file names no subsystems; reactions are grouped by the subsystem or pathway that their identifiers have in BiGG, VMH, KEGG or MetaCyc, so a group may be only a fragment of its pathway.
Identifiers like sgw:D7D53_04275 are KEGG genes, often of other species, which seem to stand in for this genome's matching genes.

1. S-adenosylmethioninamine:cadaverine 3-aminopropyltransferase (rxn12049_c), EC 2.5.1.16
   Cadaverine + S-Adenosylmethioninamine ⇌ Aminopropylcadaverine + H+ + 5-Methylthioadenosine  (cytosol)
   Genes: sgw:D7D53_04275

2. Cytosol Aminopeptidase (rxn31689_c), EC 3.4.11.1, 3.4.11.2, 3.4.11.23
   R-S-Cysteinylglycine + H2O ⇌ R-S-Alanine + Glycine  (cytosol)
   Genes: stv:V470_05605

3. L-cysteinylglycine dipeptidase (rxn32991_c), EC 3.4.11.1, 3.4.11.2, 3.4.11.23
   Cys-Gly + H2O ⇌ Glycine + L-Cysteine  (cytosol)
   Genes: stv:V470_05605

4. Gamma-Glutamylcysteine Synthetase (rxn27893_c), EC 6.3.2.2
   ATP + L-Glutamate + L-Cysteine → gamma-Glutamylcysteine + ADP + Phosphate + H+  (cytosol)
   Genes: sgy:Sgly_0924

5. Glutathione Reductase (Nadph) (rxn32133_c), EC 1.6.4.2, 1.8.1.7
   Oxidized glutathione + NADPH + H+ ⇌ NADP + 2 GSH  (cytosol)
   Genes: llm:llmg_2331 or strn:SNAG_0831

6. GLUTATHIONE PEROXIDASE 6 (rxn33349_c), EC 1.11.1.9
   H2O2 + 2 GSH → 2 H2O + Oxidized glutathione  (cytosol)
   Genes: stv:V470_01465 or hyj:FHG12_14685 or hnv:DDQ68_09285